A KEGG organism pathway
Organism: Trichoderma atroviride (Eukaryotes > Fungi > Ascomycetes > Sordariomycetes)
Projected from a reference pathway through KEGG orthologs, so not all of it need apply to this organism.

## Reaction sequence 1
1) Formaldehyde => Glycerone. D-Xylulose 5-phosphate + Formaldehyde <=> D-Glyceraldehyde 3-phosphate + Glycerone (R01440, EC 2.2.1.3). Catalysed by dihydroxyacetone synthase: TrAtP1_003135 (25784170).
2) Glycerone => Glycerone phosphate. ATP + Glycerone <=> ADP + Glycerone phosphate (R01011, EC 2.7.1.29). Catalysed by triose/dihydroxyacetone kinase / FAD-AMP lyase (cyclizing): TrAtP1_011340 (25783807), TrAtP1_003042 (25786124).
3) Glycerone phosphate <=> D-Fructose 1,6-bisphosphate. D-Fructose 1,6-bisphosphate <=> Glycerone phosphate + D-Glyceraldehyde 3-phosphate (R01068, EC 4.1.2.13). Catalysed by fructose-bisphosphate aldolase, class II: TrAtP1_002971 (25781454), TrAtP1_008837 (25784017).
4) D-Fructose 1,6-bisphosphate => D-Fructose 6-phosphate. D-Fructose 1,6-bisphosphate + H2O <=> D-Fructose 6-phosphate + Orthophosphate (R00762, EC 3.1.3.11). Catalysed by fructose-1,6-bisphosphatase I: TrAtP1_000994 (25776293).

## Reaction sequence 2
1) 3-Phospho-D-glycerate => 3-Phosphonooxypyruvate. 3-Phospho-D-glycerate + NAD+ <=> 3-Phosphonooxypyruvate + NADH + H+ (R01513, EC 1.1.1.95). Catalysed by D-3-phosphoglycerate dehydrogenase / 2-oxoglutarate reductase: TrAtP1_000938 (25777730), TrAtP1_010995 (25780839).
2) 3-Phosphonooxypyruvate => O-Phospho-L-serine. O-Phospho-L-serine + 2-Oxoglutarate <=> 3-Phosphonooxypyruvate + L-Glutamate (R04173, EC 2.6.1.52). Catalysed by phosphoserine aminotransferase: TrAtP1_011448 (25775894).
3) O-Phospho-L-serine => L-Serine. O-Phospho-L-serine + H2O <=> L-Serine + Orthophosphate (R00582, EC 3.1.3.3). Catalysed by phosphoserine phosphatase: TrAtP1_012837 (25777870).

## Further reactions
Glycine => L-Serine. 5,10-Methylenetetrahydrofolate + Glycine + H2O <=> Tetrahydrofolate + L-Serine (R00945, EC 2.1.2.1). Catalysed by glycine hydroxymethyltransferase: TrAtP1_008437 (25781670), TrAtP1_001140 (25781984).
L-Serine => Hydroxypyruvate. L-Serine + Glyoxylate <=> Hydroxypyruvate + Glycine (R00588, EC 2.6.1.45). Catalysed by alanine-glyoxylate transaminase / serine-glyoxylate transaminase / serine-pyruvate transaminase: TrAtP1_004783 (25779023).
2-Phospho-D-glycerate <=> Phosphoenolpyruvate. 2-Phospho-D-glycerate <=> Phosphoenolpyruvate + H2O (R00658, EC 4.2.1.11). Catalysed by enolase 1/2/3: TrAtP1_002624 (25780341), TrAtP1_007983 (25780767).
Acetate <=> Acetyl phosphate. ATP + Acetate <=> ADP + Acetyl phosphate (R00315, EC 2.7.2.1). Catalysed by acetate kinase: TrAtP1_003923 (25782003).
Acetate <=> Acetyl-CoA. ATP + Acetate + CoA <=> AMP + Diphosphate + Acetyl-CoA (R00235, EC 6.2.1.1). Catalysed by acetyl-CoA synthetase: TrAtP1_000352 (25775740).
D-Fructose 6-phosphate => D-Fructose 1,6-bisphosphate. ATP + D-Fructose 6-phosphate <=> ADP + D-Fructose 1,6-bisphosphate (R00756, EC 2.7.1.11). Catalysed by 6-phosphofructokinase 1: TrAtP1_012822 (25775602).
L-Serine => 5,10-Methylenetetrahydromethanopterin. L-Serine + 5,6,7,8-Tetrahydromethanopterin <=> 5,10-Methylenetetrahydromethanopterin + Glycine + H2O (R09099, EC 2.1.2.1). Catalysed by glycine hydroxymethyltransferase: TrAtP1_008437, TrAtP1_001140.
2-Phospho-D-glycerate <=> 3-Phospho-D-glycerate (R01518, EC 5.4.2.12). Catalysed by 2,3-bisphosphoglycerate-independent phosphoglycerate mutase: TrAtP1_008387 (25781659).
Formate => CO2. Formate + NAD+ <=> H+ + CO2 + NADH (R00519, EC 1.17.1.9). Catalysed by formate dehydrogenase: TrAtP1_011368 (25782230).
S-(Hydroxymethyl)glutathione => S-Formylglutathione. S-(Hydroxymethyl)glutathione + NAD+ <=> S-Formylglutathione + NADH + H+ (R06983, EC 1.1.1.284). Catalysed by S-(hydroxymethyl)glutathione dehydrogenase / alcohol dehydrogenase: TrAtP1_003290 (25781498).
S-Formylglutathione => Formate. S-Formylglutathione + H2O <=> Formate + Glutathione (R00527, EC 3.1.2.12). Catalysed by S-formylglutathione hydrolase: TrAtP1_004906 (25782181).
Methanol => Formaldehyde. Methanol + Oxygen <=> Formaldehyde + Hydrogen peroxide (R00608, EC 1.1.3.13). Catalysed by alcohol oxidase: TrAtP1_012038 (25785560), TrAtP1_013229 (25786167).

The pathway described above: Methane metabolism - Trichoderma atroviride
KEGG pathway tatv00680
Class: Metabolism > Energy metabolism

Methane is metabolized principally by methanotrophs and methanogens in the global carbon cycle. Methanotrophs consume methane as the only source of carbon, while methanogens produce methane as a metabolic byproduct. Methylotrophs, which are microorganisms that can obtain energy for growth by oxidizing one-carbon compounds, such as methanol and methane, are situated between methanotrophs and methanogens. Methanogens can obtain energy for growth by converting a limited number of substrates to methane under anaerobic conditions. Three types of methanogenic pathways are known: CO2 to methane, methanol to methane, and acetate to methane. Methanogens use 2-mercaptoethanesulfonate (CoM; coenzyme M) as the terminal methyl carrier in methanogenesis and have four enzymes for CoM biosynthesis. Coenzyme B-Coenzyme M heterodisulfide reductase (Hdr), requiring for the final reaction steps of methanogenic pathway, is divided into two types: cytoplasmic HdrABC in most methanogens and membrane-bound HdrED in Methanosarcina species. In methanotrophs and methyltrophs methane is oxidized to form formaldehyde, which is at the diverging point for further oxidation to CO2 for energy source and assimilation for biosynthesis. There are three pathways that convert formaldehyde to C2 or C3 compounds: serine pathway, ribulose monophosphate pathway, and xylulose monophosphate pathway. The first two pathways are found in prokaryotes and the third is found in yeast. As a special case of methylotrophs, various amines can be used as carbon sources in trimethylamine metabolism.

## Modules complete in this genome
Serine biosynthesis, glycerate-3P => serine (M00020)
Formaldehyde assimilation, xylulose monophosphate pathway (M00344)
